Protein homeostasis > ubiquitin-proteasome system > ubiquitin-fold protein conjugation > RUB/NEDD8 conjugation (neddylation) > RUB activating E1 heterodimer > large component ECR1
Spirodela polyrhiza, MapMan bin assignment (PLAZA 5.0)

Identifier: 19.2.2.3.2.1
Parent bin: Protein homeostasis > ubiquitin-proteasome system > ubiquitin-fold protein conjugation > RUB/NEDD8 conjugation (neddylation) > RUB activating E1 heterodimer

Genes assigned to this bin (1):
- Spipo3G0049500
